DNA strand Elongation

Organism: Corymbia citriodora
Source: Plant Reactome R-CCI-9675823; GO: DNA strand elongation involved in DNA replication (GO:0006271)

Inferred computationally, by protein orthology, from the curated rice pathway; names of forms and residue numbers follow that pathway's proteins.

Parent pathway: Synthesis of DNA
Child pathways:
- Lagging strand synthesis
- Leading strand synthesis

Members (sub-pathways included) (13): gene-BT93_A0476, gene-BT93_B2932, gene-BT93_D0427, gene-BT93_D1763, gene-BT93_F1431, gene-BT93_H3326, gene-BT93_I0077, gene-BT93_J0387, gene-BT93_J1094, gene-BT93_K1252, gene-BT93_K2429, gene-BT93_L2647, gene-BT93_L5392